A KEGG organism pathway
Organism: Chromobacterium paludis (Prokaryotes > Bacteria > Betaproteobacteria > Chromobacterium)
Derived from the reference map by orthology, which does not show that the pathway is active here.

Reaction sequence 1
(1) L-Serine => O-Acetyl-L-serine. L-Serine + Acetyl-CoA <=> O-Acetyl-L-serine + CoA (R00586, EC 2.3.1.30). Catalysed by serine O-acetyltransferase: cysE (FYK34_00180), cysE (FYK34_17770).
(2) O-Acetyl-L-serine + Hydrogen sulfide => L-Cysteine. O-Acetyl-L-serine + Hydrogen sulfide <=> L-Cysteine + Acetate (R00897, EC 2.5.1.47). Catalysed by cysteine synthase: cysK (FYK34_12275).

Reaction sequence 2
(1) Sulfate <=> Adenylyl sulfate. ATP + Sulfate <=> Diphosphate + Adenylyl sulfate (R00529, EC 2.7.7.4). Catalysed by sulfate adenylyltransferase subunit 1: cysN (FYK34_06680); sulfate adenylyltransferase subunit 2: cysD (FYK34_06675).
(2) Adenylyl sulfate => 3'-Phosphoadenylyl sulfate. ATP + Adenylyl sulfate <=> ADP + 3'-Phosphoadenylyl sulfate (R00509, EC 2.7.1.25). Catalysed by adenylylsulfate kinase: cysC (FYK34_08080).
(3) 3'-Phosphoadenylyl sulfate => Sulfite. Thioredoxin + 3'-Phosphoadenylyl sulfate <=> Thioredoxin disulfide + Sulfite + Adenosine 3',5'-bisphosphate (R02021, EC 1.8.4.8). Catalysed by phosphoadenosine phosphosulfate reductase: FYK34_12335.
(4) Sulfite <=> Hydrogen sulfide. Hydrogen sulfide + 3 NADP+ + 3 H2O <=> Sulfite + 3 NADPH + 3 H+ (R00858, EC 1.8.1.2). Catalysed by sulfite reductase (NADPH) hemoprotein beta-component: FYK34_12330.

Reaction sequence 3 (genes listed for only part of it)
(1) S,S-Dimethyl-beta-propiothetin => 3-(Methylthio)propanoate. Reaction R10333. No gene is listed for this step.
(2) 3-(Methylthio)propanoate => 3-(Methylthio)propanoyl-CoA. ATP + 3-(Methylthio)propanoate + CoA <=> AMP + Diphosphate + 3-(Methylthio)propanoyl-CoA (R10820, EC 6.2.1.44). Catalysed by 3-(methylthio)propionyl---CoA ligase: FYK34_14605.
(3) 3-(Methylthio)propanoyl-CoA => 3-(Methylthio)acryloyl-CoA. 3-(Methylthio)propanoyl-CoA + Acceptor <=> 3-(Methylthio)acryloyl-CoA + Reduced acceptor (R11130, EC 1.3.99.41). Catalysed by 3-(methylsulfanyl)propanoyl-CoA dehydrogenase: FYK34_13870, FYK34_04135.
(4) 3-(Methylthio)acryloyl-CoA => Methanethiol + Acetaldehyde. Reaction R10936. No gene is listed for this step.

Further reactions
  3'-Phosphoadenylyl sulfate => Adenylyl sulfate. 3'-Phosphoadenylyl sulfate + H2O <=> Adenylyl sulfate + Orthophosphate (R00508, EC 3.1.3.7). Catalysed by 3'(2'), 5'-bisphosphate nucleotidase: FYK34_03020.
  O-Succinyl-L-homoserine + Hydrogen sulfide => Succinate + L-Homocysteine. O-Succinyl-L-homoserine + Hydrogen sulfide <=> L-Homocysteine + Succinate (R01288, EC 2.5.1.48, 2.5.1.-). Catalysed by cystathionine gamma-synthase: FYK34_19995; O-succinylhomoserine sulfhydrylase: FYK34_05415.
  Sulfite => Sulfate. Sulfite + Quinone + H2O <=> Sulfate + Hydroquinone (R11487, EC 1.8.5.6). Catalysed by sulfite dehydrogenase (quinone) subunit SoeB: FYK34_08695.
  Thiosulfate => Sulfite. Thiosulfate + Cyanide ion <=> Sulfite + Thiocyanate (R01931, EC 2.8.1.1). Catalysed by thiosulfate/3-mercaptopyruvate sulfurtransferase: FYK34_19060.
  L-Homoserine => O-Succinyl-L-homoserine. Succinyl-CoA + L-Homoserine <=> CoA + O-Succinyl-L-homoserine (R01777, EC 2.3.1.46). Catalysed by homoserine O-acetyltransferase/O-succinyltransferase: FYK34_15030.

Other genes on the map
  FYK34_04290: sulfate ABC transporter substrate-binding protein [K23163]
  cysT (FYK34_04285): sulfate ABC transporter permease subunit CysT [K02046]
  cysW (FYK34_04280): sulfate ABC transporter permease subunit CysW [K02047]
  FYK34_04275: sulfate ABC transporter ATP-binding protein [K02045; EC 7.3.2.3]

Name of this pathway: Sulfur metabolism - Chromobacterium paludis
KEGG pathway chrm00920
Class: Metabolism > Energy metabolism

Sulfur is an essential element for life and the metabolism of organic sulfur compounds plays an important role in the global sulfur cycle. Sulfur occurs in various oxidation states ranging from +6 in sulfate to -2 in sulfide (H2S). Sulfate reduction can occur in both an energy consuming assimilatory pathway and an energy producing dissimilatory pathway. The assimilatory pathway, which is found in a wide range of organisms, produces reduced sulfur compounds for the biosynthesis of S-containing amino acids and does not lead to direct excretion of sulfide. In the dissimilatory pathway, which is restricted to obligatory anaerobic bacterial and archaeal lineages, sulfate (or sulfur) is the terminal electron acceptor of the respiratory chain producing large quantities of inorganic sulfide. Both pathways start from the activation of sulfate by reaction with ATP to form adenylyl sulfate (APS). In the assimilatory pathway APS is converted to 3'-phosphoadenylyl sulfate (PAPS) and then reduced to sulfite, and sulfite is further reduced to sulfide by the assimilatory sulfite reductase. In the dissimilatory pathway APS is directly reduced to sulfite, and sulfite is further reduced to sulfide by the dissimilatory sulfite reductase. The capacity for oxidation of sulfur is quite widespread among bacteria and archaea, comprising phototrophs and chemolithoautotrophs. The SOX (sulfur-oxidation) system is a well-known sulfur oxidation pathway and is found in both photosynthetic and non-photosynthetic sulfur-oxidizing bacteria. Green sulfur bacteria and purple sulfur bacteria carry out anoxygenic photosynthesis with reduced sulfur compounds such as sulfide and elemental sulfur, as well as thiosulfate (in some species with the SOX system), as the electron donor for photoautotrophic growth. In some chemolithoautotrophic sulfur oxidizers (such as Thiobacillus denitrificans), it has been suggested that dissimilatory sulfur reduction enzymes operate in the reverse direction, forming a sulfur oxidation pathway from sulfite to APS and then to sulfate.

Modules complete in this genome
  Cysteine biosynthesis, serine => cysteine (M00021)
